Protein modification > lipidation > glycophosphatidylinositol (GPI) anchor addition > GPI transamidase complex > component PIG-T
Musa acuminata, MapMan bin assignment (PLAZA 5.0)

Identifier: 18.3.4.2.3
Parent bin: Protein modification > lipidation > glycophosphatidylinositol (GPI) anchor addition > GPI transamidase complex

Genes assigned to this bin (1):
- Ma06_g08210
